One subsystem of EMBL GEMs Massilia putida 6NM 7T, a genome-scale metabolic model of Massilia putida 6NM 7T: 107 reactions and 57 genes.
The model file names no subsystems; reactions are grouped by the subsystem or pathway that their identifiers have in BiGG, VMH, KEGG or MetaCyc, so a group may be only a fragment of its pathway.

1. 3-oxoacyl-[acyl-carrier-protein] reductase (n-C4:0), EC 1.1.1.100
   Acetoacetyl-ACP + H+ + NADPH <-> (3R)-3-Hydroxyacyl-[acyl-carrier protein] + NADP+  (cytosol)
   Genes: WP_075791314.1 or WP_075792293.1 or WP_075794022.1 or WP_075795088.1 or WP_075795475.1

2. 3-hydroxyacyl-[acyl-carrier-protein] dehydratase (n-C4:0), EC 4.2.1.58
   (3R)-3-Hydroxyacyl-[acyl-carrier protein] -> But-2-enoyl-[acyl-carrier protein] + H2O  (cytosol)
   Genes: WP_075791929.1

3. Enoyl-[acyl-carrier-protein] reductase (NADH) (n-C4:0), EC 2.3.1.-
   But-2-enoyl-[acyl-carrier protein] + H+ + NADH -> Butyryl-ACP (n-C4:0ACP) + NAD+  (cytosol)
   Genes: WP_075790824.1

4. 3-oxoacyl-[acyl-carrier-protein] synthase (n-C6:0), EC 2.3.1.86
   Butyryl-ACP (n-C4:0ACP) + H+ + Malonyl-[acyl-carrier protein] -> 3-Oxohexanoyl-[acyl-carrier protein] + Acyl carrier protein + CO2  (cytosol)
   Genes: WP_075792292.1 or WP_075794029.1

5. 3-oxoacyl-[acyl-carrier-protein] reductase (n-C6:0), EC 2.3.1.86
   3-Oxohexanoyl-[acyl-carrier protein] + H+ + NADPH <-> (R)-3-Hydroxyhexanoyl-[acyl-carrier protein] + NADP+  (cytosol)
   Genes: WP_075791314.1 or WP_075792293.1 or WP_075794022.1 or WP_075795088.1 or WP_075795475.1

6. 3-hydroxyacyl-[acyl-carrier-protein] dehydratase (n-C6:0), EC 4.2.1.59
   (R)-3-Hydroxyhexanoyl-[acyl-carrier protein] -> H2O + Trans-Hex-2-enoyl-[acyl-carrier protein]  (cytosol)
   Genes: WP_075791929.1

7. Enoyl-[acyl-carrier-protein] reductase (NADH) (n-C6:0), EC 2.3.1.-
   H+ + NADH + Trans-Hex-2-enoyl-[acyl-carrier protein] -> Hexanoyl-ACP (n-C6:0ACP) + NAD+  (cytosol)
   Genes: WP_075790824.1

8. 3-oxoacyl-[acyl-carrier-protein] synthase (n-C8:0), EC 2.3.1.86
   H+ + Hexanoyl-ACP (n-C6:0ACP) + Malonyl-[acyl-carrier protein] -> 3-Oxooctanoyl-[acyl-carrier protein] + Acyl carrier protein + CO2  (cytosol)
   Genes: WP_075792292.1 or WP_075794029.1

9. 3-oxoacyl-[acyl-carrier-protein] reductase (n-C8:0), EC 2.3.1.86
   3-Oxooctanoyl-[acyl-carrier protein] + H+ + NADPH <-> (R)-3-Hydroxyoctanoyl-[acyl-carrier protein] + NADP+  (cytosol)
   Genes: WP_075791314.1 or WP_075792293.1 or WP_075794022.1 or WP_075795088.1 or WP_075795475.1

10. 3-hydroxyacyl-[acyl-carrier-protein] dehydratase (n-C8:0), EC 4.2.1.59
   (R)-3-Hydroxyoctanoyl-[acyl-carrier protein] -> H2O + Trans-Oct-2-enoyl-[acyl-carrier protein]  (cytosol)
   Genes: WP_075791929.1

11. Enoyl-[acyl-carrier-protein] reductase (NADH) (n-C8:0), EC 2.3.1.-
   H+ + NADH + Trans-Oct-2-enoyl-[acyl-carrier protein] -> NAD+ + Octanoyl-ACP (n-C8:0ACP)  (cytosol)
   Genes: WP_075790824.1

12. 3-oxoacyl-[acyl-carrier-protein] synthase (n-C10:0), EC 2.3.1.86
   H+ + Malonyl-[acyl-carrier protein] + Octanoyl-ACP (n-C8:0ACP) -> 3-Oxodecanoyl-[acyl-carrier protein] + Acyl carrier protein + CO2  (cytosol)
   Genes: WP_075792292.1 or WP_075794029.1

13. 3-oxoacyl-[acyl-carrier-protein] reductase (n-C10:0), EC 2.3.1.86
   3-Oxodecanoyl-[acyl-carrier protein] + H+ + NADPH <-> (R)-3-Hydroxydecanoyl-[acyl-carrier protein] + NADP+  (cytosol)
   Genes: WP_075791314.1 or WP_075792293.1 or WP_075794022.1 or WP_075795088.1 or WP_075795475.1

14. 3-hydroxyacyl-[acyl-carrier-protein] dehydratase (n-C10:0), EC 4.2.1.59
   (R)-3-Hydroxydecanoyl-[acyl-carrier protein] -> H2O + Trans-Dec-2-enoyl-[acyl-carrier protein]  (cytosol)
   Genes: WP_075791929.1

15. Enoyl-[acyl-carrier-protein] reductase (NADH) (n-C10:0), EC 2.3.1.-
   H+ + NADH + Trans-Dec-2-enoyl-[acyl-carrier protein] -> Decanoyl-ACP (n-C10:0ACP) + NAD+  (cytosol)
   Genes: WP_075790824.1

16. 3-oxoacyl-[acyl-carrier-protein] synthase (n-C12:0), EC 2.3.1.86
   Decanoyl-ACP (n-C10:0ACP) + H+ + Malonyl-[acyl-carrier protein] -> 3-Oxododecanoyl-[acyl-carrier protein] + Acyl carrier protein + CO2  (cytosol)
   Genes: WP_075792292.1 or WP_075794029.1

17. 3-oxoacyl-[acyl-carrier-protein] reductase (n-C12:0), EC 2.3.1.86
   3-Oxododecanoyl-[acyl-carrier protein] + H+ + NADPH <-> (R)-3-Hydroxydodecanoyl-[acyl-carrier protein] + NADP+  (cytosol)
   Genes: WP_075791314.1 or WP_075792293.1 or WP_075794022.1 or WP_075795088.1 or WP_075795475.1

18. 3-hydroxyacyl-[acyl-carrier-protein] dehydratase (n-C12:0), EC 4.2.1.59
   (R)-3-Hydroxydodecanoyl-[acyl-carrier protein] -> H2O + Trans-Dodec-2-enoyl-[acyl-carrier protein]  (cytosol)
   Genes: WP_075791929.1

19. Enoyl-[acyl-carrier-protein] reductase (NADH) (n-C12:0), EC 2.3.1.-
   H+ + NADH + Trans-Dodec-2-enoyl-[acyl-carrier protein] -> Dodecanoyl-ACP (n-C12:0ACP) + NAD+  (cytosol)
   Genes: WP_075790824.1

20. 3-oxoacyl-[acyl-carrier-protein] synthase (n-C14:0), EC 2.3.1.86
   Dodecanoyl-ACP (n-C12:0ACP) + H+ + Malonyl-[acyl-carrier protein] -> 3-Oxotetradecanoyl-[acyl-carrier protein] + Acyl carrier protein + CO2  (cytosol)
   Genes: WP_075792292.1 or WP_075794029.1

21. 3-oxoacyl-[acyl-carrier-protein] reductase (n-C14:0), EC 2.3.1.86
   3-Oxotetradecanoyl-[acyl-carrier protein] + H+ + NADPH <-> (R)-3-Hydroxytetradecanoyl-[acyl-carrier protein] + NADP+  (cytosol)
   Genes: WP_075791314.1 or WP_075792293.1 or WP_075794022.1 or WP_075795088.1 or WP_075795475.1

22. 3-hydroxyacyl-[acyl-carrier-protein] dehydratase (n-C14:0), EC 4.2.1.59
   (R)-3-Hydroxytetradecanoyl-[acyl-carrier protein] -> H2O + Trans-Tetradec-2-enoyl-[acyl-carrier protein]  (cytosol)
   Genes: WP_075791929.1

23. Enoyl-[acyl-carrier-protein] reductase (NADH) (n-C14:0), EC 2.3.1.-
   H+ + NADH + Trans-Tetradec-2-enoyl-[acyl-carrier protein] -> Myristoyl-ACP (n-C14:0ACP) + NAD+  (cytosol)
   Genes: WP_075790824.1

24. 3-oxoacyl-[acyl-carrier-protein] synthase (n-C16:0), EC 2.3.1.86
   H+ + Malonyl-[acyl-carrier protein] + Myristoyl-ACP (n-C14:0ACP) -> 3-Oxohexadecanoyl-[acyl-carrier protein] + Acyl carrier protein + CO2  (cytosol)
   Genes: WP_075792292.1 or WP_075794029.1

25. 3-oxoacyl-[acyl-carrier-protein] reductase (n-C16:0), EC 2.3.1.86
   3-Oxohexadecanoyl-[acyl-carrier protein] + H+ + NADPH <-> R-3-hydroxypalmitoyl-[acyl-carrier protein] + NADP+  (cytosol)
   Genes: WP_075791314.1 or WP_075792293.1 or WP_075794022.1 or WP_075795088.1 or WP_075795475.1

26. 3-hydroxyacyl-[acyl-carrier-protein] dehydratase (n-C16:0), EC 4.2.1.59
   R-3-hydroxypalmitoyl-[acyl-carrier protein] -> H2O + Trans-Hexadec-2-enoyl-[acyl-carrier protein]  (cytosol)
   Genes: WP_075791929.1

27. Enoyl-[acyl-carrier-protein] reductase (NADH) (n-C16:0), EC 1.3.1.9
   H+ + NADH + Trans-Hexadec-2-enoyl-[acyl-carrier protein] -> NAD+ + Palmitoyl-ACP (n-C16:0ACP)  (cytosol)
   Genes: WP_075790824.1

28. 3-oxoacyl-[acyl-carrier-protein] synthase (n-C18:0), EC 2.3.1.41
   H+ + Malonyl-[acyl-carrier protein] + Palmitoyl-ACP (n-C16:0ACP) -> 3-Oxooctadecanoyl-[acyl-carrier protein] + Acyl carrier protein + CO2  (cytosol)
   Genes: WP_075792292.1 or WP_075794029.1

29. 3-oxoacyl-[acyl-carrier-protein] reductase (n-C18:0), EC 1.1.1.100
   3-Oxooctadecanoyl-[acyl-carrier protein] + H+ + NADPH <-> (R)-3-Hydroxyoctadecanoyl-[acyl-carrier protein] + NADP+  (cytosol)
   Genes: WP_075791314.1 or WP_075792293.1 or WP_075794022.1 or WP_075795088.1 or WP_075795475.1

30. 3-hydroxyacyl-[acyl-carrier-protein] dehydratase (n-C18:0), EC 4.2.1.61
   (R)-3-Hydroxyoctadecanoyl-[acyl-carrier protein] -> H2O + Trans-octadec-2-enoyl-[acyl-carrier protein]  (cytosol)
   Genes: WP_075791929.1

31. Enoyl-[acyl-carrier-protein] reductase (NADH) (n-C18:0), EC 1.3.1.9
   H+ + NADH + Trans-octadec-2-enoyl-[acyl-carrier protein] -> NAD+ + Octadecanoyl-ACP (n-C18:0ACP)  (cytosol)
   Genes: WP_075790824.1

32. Acyl-[acyl-carrier-protein] synthetase (n-C14:0), EC 6.2.1.20
   Acyl carrier protein + ATP + Tetradecanoate (n-C14:0) -> AMP + Myristoyl-ACP (n-C14:0ACP) + Diphosphate  (cytosol)
   Genes: WP_075792649.1

33. Acyl-[acyl-carrier-protein] synthetase  (n-C14:1), EC 6.2.1.20
   Acyl carrier protein + ATP + Tetradecenoate (n-C14:1) -> AMP + Diphosphate + Cis-tetradec-7-enoyl-[acyl-carrier protein] (n-C14:1)  (cytosol)
   Genes: WP_075792649.1

34. 3-oxoacyl-[acyl-carrier-protein] synthase (n-C16:1), EC 2.3.1.41
   H+ + Malonyl-[acyl-carrier protein] + Cis-tetradec-7-enoyl-[acyl-carrier protein] (n-C14:1) -> 3-oxo-cis-palm-9-eoyl-[acyl-carrier protein] + Acyl carrier protein + CO2  (cytosol)
   Genes: WP_075792292.1 or WP_075794029.1

35. 3-oxoacyl-[acyl-carrier-protein] reductase (n-C16:1), EC 1.1.1.100
   3-oxo-cis-palm-9-eoyl-[acyl-carrier protein] + H+ + NADPH -> (R)-3-hydroxy-cis-palm-9-eoyl-[acyl-carrier protein] + NADP+  (cytosol)
   Genes: WP_075791314.1 or WP_075792293.1 or WP_075794022.1 or WP_075795088.1 or WP_075795475.1

36. 3-hydroxyacyl-[acyl-carrier-protein] dehydratase (n-C16:1), EC 4.2.1.61
   (R)-3-hydroxy-cis-palm-9-eoyl-[acyl-carrier protein] -> H2O + Trans-3-cis-9-palmitoleoyl-[acyl-carrier protein]  (cytosol)
   Genes: WP_075791929.1

37. Enoyl-[acyl-carrier-protein] reductase (NADH) (n-C16:1), EC 1.3.1.9
   H+ + NADH + Trans-3-cis-9-palmitoleoyl-[acyl-carrier protein] -> Cis-hexadec-9-enoyl-[acyl-carrier protein] (n-C16:1) + NAD+  (cytosol)
   Genes: WP_075790824.1

38. 3-oxoacyl-[acyl-carrier-protein] synthase (n-C18:1), EC 2.3.1.179
   H+ + Cis-hexadec-9-enoyl-[acyl-carrier protein] (n-C16:1) + Malonyl-[acyl-carrier protein] -> 3-oxo-cis-vacc-11-enoyl-[acyl-carrier protein] + Acyl carrier protein + CO2  (cytosol)
   Genes: WP_075792292.1 or WP_075794029.1

39. 3-oxoacyl-[acyl-carrier-protein] reductase (n-C18:1), EC 1.1.1.100
   3-oxo-cis-vacc-11-enoyl-[acyl-carrier protein] + H+ + NADPH -> (R)-3-hydroxy-cis-vacc-11-enoyl-[acyl-carrier protein] + NADP+  (cytosol)
   Genes: WP_075791314.1 or WP_075792293.1 or WP_075794022.1 or WP_075795088.1 or WP_075795475.1

40. 3-hydroxyacyl-[acyl-carrier-protein] dehydratase (n-C18:1), EC 4.2.1.61
   (R)-3-hydroxy-cis-vacc-11-enoyl-[acyl-carrier protein] -> H2O + Trans-3-cis-11-vacceoyl-[acyl-carrier protein]  (cytosol)
   Genes: WP_075791929.1

41. Enoyl-[acyl-carrier-protein] reductase (NADH) (n-C18:1), EC 1.3.1.9
   H+ + NADH + Trans-3-cis-11-vacceoyl-[acyl-carrier protein] -> NAD+ + Cis-octadec-11-enoyl-[acyl-carrier protein] (n-C18:1)  (cytosol)
   Genes: WP_075790824.1

42. Acyl-[acyl-carrier-protein] synthetase  (n-C16:0), EC 6.2.1.20
   Acyl carrier protein + ATP + Hexadecanoate (n-C16:0) -> AMP + Palmitoyl-ACP (n-C16:0ACP) + Diphosphate  (cytosol)
   Genes: WP_075792649.1

43. Acyl-[acyl-carrier-protein] synthetase  (n-C16:1)
   Acyl carrier protein + ATP + Hexadecenoate (n-C16:1) -> AMP + Cis-hexadec-9-enoyl-[acyl-carrier protein] (n-C16:1) + Diphosphate  (cytosol)
   Genes: WP_075792649.1

44. Acyl-[acyl-carrier-protein] synthetase  (n-C18:1)
   Acyl carrier protein + ATP + Octadecenoate (n-C18:1) -> AMP + Cis-octadec-11-enoyl-[acyl-carrier protein] (n-C18:1) + Diphosphate  (cytosol)
   Genes: WP_075792649.1

45. Acyl-[acyl-carrier-protein] synthetase  (n-C18:0), EC 6.2.1.20
   Acyl carrier protein + ATP + Octadecanoate (n-C18:0) -> AMP + Octadecanoyl-ACP (n-C18:0ACP) + Diphosphate  (cytosol)
   Genes: WP_075792649.1

46. Acyl-[acyl-carrier-protein] synthetase  (n-C12:0), EC 6.2.1.
   Acyl carrier protein + ATP + Dodecanoate (n-C12:0) -> AMP + Dodecanoyl-ACP (n-C12:0ACP) + Diphosphate  (cytosol)
   Genes: WP_075792649.1

47. Acyl-[acyl-carrier-protein] synthetase  (n-C10:0), EC 6.2.1.20
   Acyl carrier protein + ATP + Decanoate (n-C10:0) -> AMP + Decanoyl-ACP (n-C10:0ACP) + Diphosphate  (cytosol)
   Genes: WP_075792649.1

48. Acyl-[acyl-carrier-protein] synthetase  (n-C8:0), EC 6.2.1.
   Acyl carrier protein + ATP + Octanoate (n-C8:0) -> AMP + Octanoyl-ACP (n-C8:0ACP) + Diphosphate  (cytosol)
   Genes: WP_075792649.1

49. Trans-2-decenoyl-ACP isomerase
   Trans-Dec-2-enoyl-[acyl-carrier protein] <-> Cis-dec-3-enoyl-[acyl-carrier protein] (n-C10:1)  (cytosol)
   Genes: WP_075791929.1

50. 3-oxoacyl-[acyl-carrier-protein] synthase (n-C12:1), EC 2.3.1.41
   Cis-dec-3-enoyl-[acyl-carrier protein] (n-C10:1) + H+ + Malonyl-[acyl-carrier protein] -> 3-oxo-cis-dodec-5-enoyl-[acyl-carrier protein] + Acyl carrier protein + CO2  (cytosol)
   Genes: WP_075792292.1 or WP_075794029.1

51. 3-oxoacyl-[acyl-carrier-protein] reductase (n-C12:1), EC 1.1.1.100
   3-oxo-cis-dodec-5-enoyl-[acyl-carrier protein] + H+ + NADPH -> (R)-3-hydroxy-cis-dodec-5-enoyl-[acyl-carrier protein] + NADP+  (cytosol)
   Genes: WP_075791314.1 or WP_075792293.1 or WP_075794022.1 or WP_075795088.1 or WP_075795475.1

52. 3-hydroxyacyl-[acyl-carrier-protein] dehydratase (n-C12:1), EC 4.2.1.61
   (R)-3-hydroxy-cis-dodec-5-enoyl-[acyl-carrier protein] -> H2O + Trans-3-cis-5-dodecenoyl-[acyl-carrier protein]  (cytosol)
   Genes: WP_075791929.1

53. Enoyl-[acyl-carrier-protein] reductase (NADH) (n-C12:1), EC 1.3.1.9
   H+ + NADH + Trans-3-cis-5-dodecenoyl-[acyl-carrier protein] -> Cis-dodec-5-enoyl-[acyl-carrier protein] (n-C12:1) + NAD+  (cytosol)
   Genes: WP_075790824.1

54. 3-oxoacyl-[acyl-carrier-protein] synthase (n-C14:1), EC 2.3.1.41
   Cis-dodec-5-enoyl-[acyl-carrier protein] (n-C12:1) + H+ + Malonyl-[acyl-carrier protein] -> 3-oxo-cis-myristol-7-eoyl-[acyl-carrier protein] + Acyl carrier protein + CO2  (cytosol)
   Genes: WP_075792292.1 or WP_075794029.1

55. 3-oxoacyl-[acyl-carrier-protein] reductase (n-C14:1), EC 1.1.1.100
   3-oxo-cis-myristol-7-eoyl-[acyl-carrier protein] + H+ + NADPH -> (R)-3-hydroxy-cis-myristol-7-eoyl-[acyl-carrier protein] + NADP+  (cytosol)
   Genes: WP_075791314.1 or WP_075792293.1 or WP_075794022.1 or WP_075795088.1 or WP_075795475.1

56. 3-hydroxyacyl-[acyl-carrier-protein] dehydratase (n-C14:1), EC 4.2.1.61
   (R)-3-hydroxy-cis-myristol-7-eoyl-[acyl-carrier protein] -> H2O + Trans-3-cis-7-myristoleoyl-[acyl-carrier protein]  (cytosol)
   Genes: WP_075791929.1

57. Enoyl-[acyl-carrier-protein] reductase (NADH) (n-C14:1), EC 1.3.1.9
   H+ + NADH + Trans-3-cis-7-myristoleoyl-[acyl-carrier protein] -> NAD+ + Cis-tetradec-7-enoyl-[acyl-carrier protein] (n-C14:1)  (cytosol)
   Genes: WP_075790824.1

58. D-alanine-D-alanine ligase (reversible), EC 6.3.2.4
   2 D-Alanine + ATP <-> ADP + D-Alanyl-D-alanine + H+ + Phosphate  (cytosol)
   Genes: WP_075794743.1

59. UDP-N-acetylmuramoyl-L-alanyl-D-glutamyl-meso-2,6-diaminopimeloyl-D-alanyl-D-alanine synthetase, EC 6.3.2.10
   D-Alanyl-D-alanine + ATP + UDP-N-acetylmuramoyl-L-alanyl-D-gamma-glutamyl-meso-2,6-diaminopimelate -> ADP + H+ + Phosphate + UDP-N-acetylmuramoyl-L-alanyl-D-glutamyl-meso-2,6-diaminopimeloyl-D-alanyl-D-alanine  (cytosol)
   Genes: WP_075796550.1

60. Phospho-N-acetylmuramoyl-pentapeptide-transferase (meso-2,6-diaminopimelate), EC 2.7.8.13
   Undecaprenyl phosphate + UDP-N-acetylmuramoyl-L-alanyl-D-glutamyl-meso-2,6-diaminopimeloyl-D-alanyl-D-alanine -> Undecaprenyl-diphospho-N-acetylmuramoyl-L-alanyl-D-glutamyl-meso-2,6-diaminopimeloyl-D-alanyl-D-alanine + UMP  (cytosol)
   Genes: WP_075794739.1

61. UDP-N-acetylglucosamine-N-acetylmuramyl-(pentapeptide)pyrophosphoryl-undecaprenol N-acetylglucosamine transferase, EC 2.4.1.227
   UDP-N-acetyl-D-glucosamine + Undecaprenyl-diphospho-N-acetylmuramoyl-L-alanyl-D-glutamyl-meso-2,6-diaminopimeloyl-D-alanyl-D-alanine -> H+ + Undecaprenyl-diphospho-N-acetylmuramoyl-(N-acetylglucosamine)-L-ala-D-glu-meso-2,6-diaminopimeloyl-D-ala-D-ala + UDP  (cytosol)
   Genes: WP_075794436.1 or WP_075796551.1

62. Fatty-acid-CoA ligase (decanoate transport via vectoral Co-A coupling)
   ATP [cytosol] + CoA [cytosol] + Decanoate (n-C10:0) [periplasm] + H+ [periplasm] -> AMP [cytosol] + Decanoyl-CoA (n-C10:0CoA) [cytosol] + H+ [cytosol] + Diphosphate [cytosol]
   Genes: WP_075793625.1 or WP_075793626.1 or WP_075795762.1 or WP_075796686.1 or WP_083684308.1 or WP_083684341.1 or WP_083685635.1

63. Fatty-acid-CoA thioesterase (decanoate), EC 3.1.2.2
   Decanoyl-CoA (n-C10:0CoA) + H2O -> CoA + Decanoate (n-C10:0) + H+  (cytosol)
   Genes: WP_083684292.1

64. Fatty-acid-CoA ligase (dodecanoate transport via vectoral Co-A coupling)
   ATP [cytosol] + CoA [cytosol] + Dodecanoate (n-C12:0) [periplasm] + H+ [periplasm] -> AMP [cytosol] + Dodecanoyl-CoA (n-C12:0CoA) [cytosol] + H+ [cytosol] + Diphosphate [cytosol]
   Genes: WP_075793625.1 or WP_075793626.1 or WP_075795762.1 or WP_075796686.1 or WP_083684308.1 or WP_083684341.1 or WP_083685635.1

65. Fatty-acid-CoA thioesterase (dodecanoate), EC 3.1.2.2
   Dodecanoyl-CoA (n-C12:0CoA) + H2O -> CoA + Dodecanoate (n-C12:0) + H+  (cytosol)
   Genes: WP_083684292.1

66. Fatty-acid-CoA ligase (tetradecanoate transport via vectoral Co-A coupling)
   ATP [cytosol] + CoA [cytosol] + H+ [periplasm] + Tetradecanoate (n-C14:0) [periplasm] -> AMP [cytosol] + H+ [cytosol] + Diphosphate [cytosol] + Tetradecanoyl-CoA (n-C14:0CoA) [cytosol]
   Genes: WP_075793625.1 or WP_075793626.1 or WP_075795762.1 or WP_075796686.1 or WP_083684308.1 or WP_083684341.1 or WP_083685635.1

67. Fatty-acid-CoA thioesterase (tetradecanoate), EC 3.1.2.2
   H2O + Tetradecanoyl-CoA (n-C14:0CoA) -> CoA + H+ + Tetradecanoate (n-C14:0)  (cytosol)
   Genes: WP_075794447.1 or WP_083684292.1

68. Fatty-acid-CoA ligase (tetradecenoate transport via vectoral Co-A coupling)
   ATP [cytosol] + CoA [cytosol] + H+ [periplasm] + Tetradecenoate (n-C14:1) [periplasm] -> AMP [cytosol] + H+ [cytosol] + Diphosphate [cytosol] + Tetradecenoyl-CoA (n-C14:1CoA) [cytosol]
   Genes: WP_075793626.1 or WP_075795762.1 or WP_075796686.1 or WP_083684308.1 or WP_083685635.1

69. Fatty-acid-CoA thioesterase (tetradecenoate)
   H2O + Tetradecenoyl-CoA (n-C14:1CoA) -> CoA + H+ + Tetradecenoate (n-C14:1)  (cytosol)
   Genes: WP_083684292.1

70. Fatty-acid-CoA ligase (hexadecanoate transport via vectoral Co-A coupling)
   ATP [cytosol] + CoA [cytosol] + H+ [periplasm] + Hexadecanoate (n-C16:0) [periplasm] -> AMP [cytosol] + H+ [cytosol] + Palmitoyl-CoA (n-C16:0CoA) [cytosol] + Diphosphate [cytosol]
   Genes: WP_075793625.1 or WP_075793626.1 or WP_075795762.1 or WP_075796686.1 or WP_083684308.1 or WP_083684341.1 or WP_083685635.1

71. Fatty-acid-CoA thioesterase (hexadecanoate), EC 3.1.2.22
   H2O + Palmitoyl-CoA (n-C16:0CoA) -> CoA + H+ + Hexadecanoate (n-C16:0)  (cytosol)
   Genes: WP_075794447.1 or WP_083684292.1

72. Fatty-acid-CoA ligase (hexadecenoate transport via vectoral Co-A coupling)
   ATP [cytosol] + CoA [cytosol] + H+ [periplasm] + Hexadecenoate (n-C16:1) [periplasm] -> AMP [cytosol] + H+ [cytosol] + Hexadecenoyl-CoA (n-C16:1CoA) [cytosol] + Diphosphate [cytosol]
   Genes: WP_075793626.1 or WP_075795762.1 or WP_075796686.1 or WP_083684308.1 or WP_083685635.1

73. Fatty-acid-CoA thioesterase (hexadecenoate)
   H2O + Hexadecenoyl-CoA (n-C16:1CoA) -> CoA + H+ + Hexadecenoate (n-C16:1)  (cytosol)
   Genes: WP_075794447.1 or WP_083684292.1

74. Fatty-acid-CoA ligase (octadecanoate transport via vectoral Co-A coupling)
   ATP [cytosol] + CoA [cytosol] + H+ [periplasm] + Octadecanoate (n-C18:0) [periplasm] -> AMP [cytosol] + H+ [cytosol] + Diphosphate [cytosol] + Stearoyl-CoA (n-C18:0CoA) [cytosol]
   Genes: WP_075793626.1 or WP_075795762.1 or WP_075796686.1 or WP_083684308.1 or WP_083685635.1

75. Fatty-acid-CoA thioesterase (octadecanoate), EC 3.1.2.2
   H2O + Stearoyl-CoA (n-C18:0CoA) -> CoA + H+ + Octadecanoate (n-C18:0)  (cytosol)
   Genes: WP_083684292.1

76. Fatty-acid-CoA ligase (octadecenoate transport via vectoral Co-A coupling)
   ATP [cytosol] + CoA [cytosol] + H+ [periplasm] + Octadecenoate (n-C18:1) [periplasm] -> AMP [cytosol] + H+ [cytosol] + Octadecenoyl-CoA (n-C18:1CoA) [cytosol] + Diphosphate [cytosol]
   Genes: WP_075793626.1 or WP_075795762.1 or WP_075796686.1 or WP_083684308.1 or WP_083685635.1

77. Fatty-acid-CoA thioesterase (octadecenoate)
   H2O + Octadecenoyl-CoA (n-C18:1CoA) -> CoA + H+ + Octadecenoate (n-C18:1)  (cytosol)
   Genes: WP_083684292.1

78. Fatty-acid-CoA ligase (hexanoate transport via vectoral Co-A coupling)
   ATP [cytosol] + CoA [cytosol] + H+ [periplasm] + Hexanoate (n-C6:0) [periplasm] -> AMP [cytosol] + H+ [cytosol] + Hexanoyl-CoA (n-C6:0CoA) [cytosol] + Diphosphate [cytosol]
   Genes: WP_075793625.1 or WP_075793626.1 or WP_075795762.1 or WP_075796686.1 or WP_083684308.1 or WP_083684341.1 or WP_083685635.1

79. Fatty-acid-CoA thioesterase (hexanoate)
   H2O + Hexanoyl-CoA (n-C6:0CoA) -> CoA + H+ + Hexanoate (n-C6:0)  (cytosol)
   Genes: WP_083684292.1

80. Fatty-acid-CoA ligase (octanoate transport via vectoral Co-A coupling)
   ATP [cytosol] + CoA [cytosol] + H+ [periplasm] + Octanoate (n-C8:0) [periplasm] -> AMP [cytosol] + H+ [cytosol] + Octanoyl-CoA (n-C8:0CoA) [cytosol] + Diphosphate [cytosol]
   Genes: WP_075793625.1 or WP_075793626.1 or WP_075795762.1 or WP_075796686.1 or WP_083684308.1 or WP_083684341.1 or WP_083685635.1

81. Fatty-acid-CoA thioesterase (octanoate)
   H2O + Octanoyl-CoA (n-C8:0CoA) -> CoA + H+ + Octanoate (n-C8:0)  (cytosol)
   Genes: WP_083684292.1

82. Glucosamine-1-phosphate N-acetyltransferase, EC 2.3.1.157
   Acetyl-CoA + D-Glucosamine 1-phosphate -> N-Acetyl-D-glucosamine 1-phosphate + CoA + H+  (cytosol)
   Genes: WP_075793540.1 or WP_075793939.1

83. UDP-N-acetylglucosamine diphosphorylase, EC 2.7.7.23
   N-Acetyl-D-glucosamine 1-phosphate + H+ + UTP -> Diphosphate + UDP-N-acetyl-D-glucosamine  (cytosol)
   Genes: WP_075793540.1 or WP_075793939.1

84. UDP-N-acetylglucosamine 1-carboxyvinyltransferase, EC 2.5.1.7
   Phosphoenolpyruvate + UDP-N-acetyl-D-glucosamine -> Phosphate + UDP-N-acetyl-3-O-(1-carboxyvinyl)-D-glucosamine  (cytosol)
   Genes: WP_075793785.1

85. UDP-N-acetylenolpyruvoylglucosamine reductase, EC 1.3.1.98
   H+ + NADPH + UDP-N-acetyl-3-O-(1-carboxyvinyl)-D-glucosamine -> NADP+ + UDP-N-acetylmuramate  (cytosol)
   Genes: WP_075795368.1

86. UDP-N-acetylmuramoyl-L-alanine synthetase, EC 6.3.2.8
   L-Alanine + ATP + UDP-N-acetylmuramate -> ADP + H+ + Phosphate + UDP-N-acetylmuramoyl-L-alanine  (cytosol)
   Genes: WP_075794742.1

87. UDP-N-acetylmuramoyl-L-alanyl-D-glutamate synthetase, EC 6.3.2.9
   ATP + D-Glutamate + UDP-N-acetylmuramoyl-L-alanine -> ADP + H+ + Phosphate + UDP-N-acetylmuramoyl-L-alanyl-D-glutamate  (cytosol)
   Genes: WP_075794740.1

88. UDP-N-acetylmuramoyl-L-alanyl-D-glutamyl-meso-2,6-diaminopimelate synthetase, EC 6.3.2.13
   Meso-2,6-Diaminoheptanedioate + ATP + UDP-N-acetylmuramoyl-L-alanyl-D-glutamate -> ADP + H+ + Phosphate + UDP-N-acetylmuramoyl-L-alanyl-D-gamma-glutamyl-meso-2,6-diaminopimelate  (cytosol)
   Genes: WP_075794738.1

89. Alpha-D-glucose cytidylyltransferase, EC 2.7.7.33
   CTP + D-Glucose 1-phosphate + H+ <-> Diphosphate + CDP-glucose  (cytosol)
   Genes: WP_075792938.1

90. CDP glucose 4 6 dehydratase, EC 4.2.1.45
   CDP-glucose -> H2O + CDP-4-dehydro-6-deoxy-D-glucose  (cytosol)

91. CDP 4 dehydro 6 deoxyglucose reductase
   H+ + NADH + CDP-4-dehydro-6-deoxy-D-glucose -> H2O + NAD+ + CDP-4-dehydro-3-6-dideoxy-D-glucose  (cytosol)

92. CDP abequose synthase
   H+ + NADH + CDP-4-dehydro-3-6-dideoxy-D-glucose -> NAD+ + CDP-abequose  (cytosol)

93. Glucose-1-phosphate thymidylyltransferase, EC 2.7.7.24
   DTTP + D-Glucose 1-phosphate + H+ -> DTDPglucose + Diphosphate  (cytosol)
   Genes: WP_075792930.1 or WP_075792938.1 or WP_075793183.1

94. DTDPglucose 4,6-dehydratase, EC 4.2.1.46
   DTDPglucose -> DTDP-4-dehydro-6-deoxy-D-glucose + H2O  (cytosol)
   Genes: WP_075791607.1 or WP_075792932.1 or WP_075793184.1 or WP_083685040.1

95. DTDP-4-dehydrorhamnose 3,5-epimerase, EC 5.1.3.13
   DTDP-4-dehydro-6-deoxy-D-glucose -> DTDP-4-dehydro-6-deoxy-L-mannose  (cytosol)
   Genes: WP_075792929.1

96. DTDP-4-dehydrorhamnose reductase, EC 1.1.1.133
   DTDP-4-dehydro-6-deoxy-L-mannose + H+ + NADPH -> DTDP-L-rhamnose + NADP+  (cytosol)
   Genes: WP_075792931.1

97. UTP-glucose-1-phosphate uridylyltransferase (irreversible), EC 2.7.7.9
   D-Glucose 1-phosphate + H+ + UTP -> Diphosphate + UDPglucose  (cytosol)
   Genes: WP_075791954.1

98. UDPglucose 6-dehydrogenase, EC 1.1.1.22
   H2O + 2 NAD+ + UDPglucose -> 3 H+ + 2 NADH + UDP-D-glucuronate  (cytosol)
   Genes: WP_075795250.1 or WP_075795620.1

99. Glutamine-fructose-6-phosphate transaminase, EC 2.6.1.16
   D-Fructose 6-phosphate + L-Glutamine -> D-Glucosamine 6-phosphate + L-Glutamate  (cytosol)
   Genes: WP_075793937.1 or WP_075796589.1

100. Phosphoglucosamine mutase, EC 5.4.2.10
   D-Glucosamine 1-phosphate <-> D-Glucosamine 6-phosphate  (cytosol)
   Genes: WP_075795602.1

101. Glutamate racemase, EC 5.1.1.3
   D-Glutamate <-> L-Glutamate  (cytosol)
   Genes: WP_075794675.1 or WP_075794996.1

102. Myo-inositol 1-phosphatase, EC 3.1.3.25
   H2O + 1D-myo-Inositol 1-phosphate -> Myo-Inositol + Phosphate  (cytosol)
   Genes: WP_075795037.1 or WP_075796642.1

103. O-antigen Acetyl-Transferase
   Acetyl-CoA + Undecaprenyl diphosphate galactose-rhamnose-mannose-abequose -> CoA + Undecaprenyl diphosphate galactose-rhamnose-mannose-abequose-acetyl  (cytosol)

104. Undecaprenyl-diphosphatase
   H2O + Undecaprenyl diphosphate -> H+ + Phosphate + Undecaprenyl phosphate  (cytosol)
   Genes: WP_075793503.1 or WP_083685589.1

105. Undecaprenyl phosphate 4-amino-4-deoxy L-arabinose synthase
   Undecaprenyl phosphate + Uridine 5''-diphospho-{beta}-4-deoxy-4-amino-L-arabinose -> Undecaprenyl phosphate-4-amino-4-deoxy-L-arabinose + UDP  (cytosol)
   Genes: WP_075792771.1 or WP_075794292.1 or WP_075795977.1

106. GDP-mannose phyrophosphatase, EC 3.6.1.21
   GDP-D-mannose + H2O -> GMP + 2 H+ + D-Mannose 1-phosphate  (cytosol)
   Genes: WP_075795454.1

107. Mannose-1-phosphate guanylyltransferase (GDP), EC 2.7.7.22
   GDP + H+ + D-Mannose 1-phosphate -> GDP-D-mannose + Phosphate  (cytosol)
   Genes: WP_075795314.1

Genes: WP_075791929.1, WP_075791314.1, WP_075792293.1, WP_075794022.1, WP_075795088.1, WP_075795475.1, WP_075792292.1, WP_075794029.1, WP_075792649.1, WP_075794743.1, WP_075790824.1, WP_083684292.1, WP_075794447.1, WP_075793625.1, WP_075793626.1, WP_075795762.1, WP_075796686.1, WP_083684308.1, WP_083684341.1, WP_083685635.1, WP_075793540.1, WP_075793939.1, WP_075792938.1, WP_075792930.1, WP_075793183.1, WP_075791954.1, WP_075795454.1, WP_075793937.1, WP_075796589.1, WP_075794675.1, WP_075794996.1, WP_075795314.1, WP_075795037.1, WP_075796642.1, WP_075794739.1, WP_075795602.1, WP_075792929.1, WP_075792931.1, WP_075791607.1, WP_075792932.1, WP_075793184.1, WP_083685040.1, WP_075794738.1, WP_075793785.1, WP_075794436.1, WP_075796551.1, WP_075794740.1, WP_075794742.1, WP_075795368.1, WP_075793503.1, WP_083685589.1, WP_075795250.1, WP_075795620.1, WP_075796550.1, WP_075792771.1, WP_075794292.1, WP_075795977.1

Subsystem: Cell Envelope Biosynthesis